Organism: Rattus norvegicus (translated from human by orthology)
Evidence: text mining, prediction, high-throughput screens or automatic expansion of pathway diagrams; not curated as such by hand

Text-mined or predicted regulation:
1. Transcription factors without a cited paper, each regulates transcription of [this gene product]: A0A8I5ZMQ8, Ets1, Foxa1, Gata3 [PAZAR, DoRothEA confidence D]

Target: Tmlhe
Identifier: Q91ZW6
Protein name: Trimethyllysine dioxygenase, mitochondrial